Organism: Photorhabdus hindustanensis. Proteins placed by automatic annotation (unreviewed entries).

Member: chorismate lyase (EC 4.1.3.40). Genes: ubiC (C6H66_01025, A0A2S8Q966)
  chorismate = 4-hydroxybenzoate + pyruvate [RHEA:16505]
Member: 4-hydroxybenzoate polyprenyltransferase (EC 2.5.1.39). Genes: ubiA (C6H66_01030, A0A2S8Q986)
  all-trans-octaprenyl diphosphate + 4-hydroxybenzoate = 4-hydroxy-3-(all-trans-octaprenyl)benzoate + diphosphate [RHEA:27782]
Member: 2-methoxy-6-polyprenyl-1,4-benzoquinol methylase (EC 2.1.1.201); demethylmenaquinone methyltransferase (EC 2.1.1.163). Genes: ubiE (C6H66_04265, A0A2S8Q7M6)
  a 2-methoxy-6-(all-trans-polyprenyl)benzene-1,4-diol + S-adenosyl-L-methionine = a 5-methoxy-2-methyl-3-(all-trans-polyprenyl)benzene-1,4-diol + S-adenosyl-L-homocysteine + H(+) [RHEA:28286]
  a 2-demethylmenaquinol + S-adenosyl-L-methionine = a menaquinol + S-adenosyl-L-homocysteine + H(+) [RHEA:42640]
Member: 4-hydroxy-3-polyprenylbenzoate decarboxylase (EC 4.1.1.98). Genes: ubiD (C6H66_04305, A0A2S8Q7H0)
  a 4-hydroxy-3-(all-trans-polyprenyl)benzoate + H(+) = a 2-(all-trans-polyprenyl)phenol + CO2 [RHEA:41680]
Member: 3-demethylubiquinol 3-O-methyltransferase (EC 2.1.1.64); 2-polyprenyl-6-hydroxyphenol methylase (EC 2.1.1.222). Genes: ubiG (C6H66_08895, A0A2S8Q3L8)
  a 3-demethylubiquinol + S-adenosyl-L-methionine = a ubiquinol + S-adenosyl-L-homocysteine + H(+) [RHEA:44380]
  a 3-(all-trans-polyprenyl)benzene-1,2-diol + S-adenosyl-L-methionine = a 2-methoxy-6-(all-trans-polyprenyl)phenol + S-adenosyl-L-homocysteine + H(+) [RHEA:31411]
Other members. Genes: C6H66_17705 (A0A2S8PXG4), C6H66_17700 (A0A2S8PXH1), ubiJ (C6H66_04270, A0A2S8Q7H4), ubiB (C6H66_04275, A0A2S8Q7K0), ubiK (C6H66_22545, A0A2S8QEF4), C6H66_15955 (A0A2S8R131)

Pathway: ubiquinone biosynthesis (cofactor biosynthesis) in Photorhabdus hindustanensis.
